Organism: Digitaria exilis

Inferred computationally, by protein orthology, from the curated rice pathway; names of forms and residue numbers follow that pathway's proteins.

Steps (the source gives no order):

Step 1: indole-3-acetyl-ala+H2O->indole-3-acetate+L-alanine
Inputs: indole-3-acetyl-ala + H2O
Outputs: IAA + L-Ala
Takes place in: cytosol
Catalysed by: IAA-amino acid hydrolase, hydrolase activity, acting on carbon-nitrogen (but not peptide) bonds, in linear amides (EC 3.5.1)
Where:
  indole-3-acetyl-ala = N-(indole-3-acetyl)-L-alanine
  IAA = indole-3-acetic acid
  L-Ala = L-alanine zwitterion
  IAA-amino acid hydrolase = any of Homologues of IAA-amino acid hydrolase ILR1-like 1, Homologues of IAA-amino acid hydrolase ILR1-like 5, Homologues of IAA-amino acid hydrolase ILR1-like 6, Homologues of IAA-amino acid hydrolase ILR1-like 7
  Homologues of IAA-amino acid hydrolase ILR1-like 1 = any of Dexi5A01G0017670, Dexi5B01G0017990, Dexi5B01G0018000, Dexi5A01G0017680
  Homologues of IAA-amino acid hydrolase ILR1-like 5 = any of Dexi7A01G0012930, Dexi7B01G0013720
  Homologues of IAA-amino acid hydrolase ILR1-like 6 = any of Dexi4B01G0021100, Dexi4A01G0021860
  Homologues of IAA-amino acid hydrolase ILR1-like 7 = any of Dexi2A01G0008920, Dexi2B01G0008150

Step 2: indole-3-acetyl-leu+H2O->indole-3-acetate+L-leucine
Inputs: indole-3-acetyl-leu + H2O
Outputs: L-Leu + IAA
Takes place in: cytosol
Where:
  indole-3-acetyl-leu = N-(indole-3-acetyl)-L-leucine
  L-Leu = L-leucine zwitterion

Genes (10): Dexi2A01G0008920, Dexi2B01G0008150, Dexi4A01G0021860, Dexi4B01G0021100, Dexi5A01G0017670, Dexi5A01G0017680, Dexi5B01G0017990, Dexi5B01G0018000, Dexi7A01G0012930, Dexi7B01G0013720

Pathway: IAA biosynthesis II
Plant Reactome R-DEX-1119580; GO: indoleacetic acid conjugate metabolic process (GO:0033473)

Parent pathway: Hormone signaling, transport, and metabolism